Organism: Populus trichocarpa
Source: MapMan bin assignment (PLAZA 5.0)

Subgroup 1 (27):
LOC112324997 LOC18094778 LOC18098205 LOC18098618 LOC18099228 LOC18099274 LOC18101866 LOC18105169 LOC18107608 LOC7453944 LOC7458664 LOC7460434 LOC7460530 LOC7461389 LOC7462297 LOC7469873 LOC7470022 LOC7470700 LOC7478270 LOC7479153 LOC7480128 LOC7489677 LOC7491275 LOC7494302 LOC7494950
LOC7495523 LOC7496479

Subgroup 2 (8):
LOC7486062, LOC7461845, LOC7468843, LOC7469473, LOC7484606, LOC7467225, LOC7486063, LOC18099585

Subgroup 3 (2):
- LOC18094561 (GATA transcription factor 26)
- LOC18096884 (GATA transcription factor 26)

MapMan bin: RNA biosynthesis > transcriptional regulation > C2C2 transcription factor superfamily > GATA trancription factor families
Identifier: 15.5.1.3
Parent bin: RNA biosynthesis > transcriptional regulation > C2C2 transcription factor superfamily
Child terms with annotated genes: RNA biosynthesis > transcriptional regulation > C2C2 transcription factor superfamily > GATA trancription factor families > transcription factor (A/B-GATA) (27); RNA biosynthesis > transcriptional regulation > C2C2 transcription factor superfamily > GATA trancription factor families > transcription factor (C-GATA) (8); RNA biosynthesis > transcriptional regulation > C2C2 transcription factor superfamily > GATA trancription factor families > transcription factor (D-GATA) (2)
